A KEGG organism pathway
Organism: Borrelia turicatae (Prokaryotes > Bacteria > Spirochaetota > Borrelia)
The steps and any description are KEGG's general ones. This genome's genes are matched to them by orthology.

Genes:
* BT0337: enolase [K01689; EC 4.2.1.11]
* BT0805: polyribonucleotide nucleotidyltransferase [K00962; EC 2.7.7.8]
* BT0230: transcription termination factor Rho [K03628]
* BT0504: hydrolase (HAD superfamily) [K18682; EC 3.1.-.-]
* BT0727: pyrophosphate--fructose 6-phosphate 1-phosphotransferase [K00850; EC 2.7.1.11]
* BT0518: chaperone protein DnaK [K04043]
* BT0264: chaperone protein DnaK [K04043]
* BT0649: 60 kDa chaperonin GroEL [K04077; EC 5.6.1.7]

The pathway described above: RNA degradation - Borrelia turicatae
KEGG pathway btu03018
Class: Genetic Information Processing > Folding, sorting and degradation

The correct processing, quality control and turnover of cellular RNA molecules are critical to many aspects in the expression of genetic information. In eukaryotes, two major pathways of mRNA decay exist and both pathways are initiated by poly(A) shortening of the mRNA. In the 5' to 3' pathway, this is followed by decapping which then permits the 5' to 3' exonucleolytic degradation of transcripts. In the 3' to 5' pathway, the exosome, a large multisubunit complex, plays a key role. The exosome exists in archaeal cells, too. In bacteria, endoribonuclease E, a key enzyme involved in RNA decay and processing, organizes a protein complex called degradosome. RNase E or R interacts with the phosphate-dependent exoribonuclease polynucleotide phosphorylase, DEAD-box helicases, and additional factors in the RNA-degrading complex.
